Target: A0A8I5XW94
Organism: Rattus norvegicus (translated from human by orthology)
Evidence: text mining, prediction, high-throughput screens or automatic expansion of pathway diagrams; not curated as such by hand
Identifier: A0A8I5XW94

Text-mined or predicted regulation:
1. Transcription factors without a cited paper, each regulates transcription of A0A8I5XW94: A0A8I5ZMQ8, Egr1, Fos, Foxa1, Foxp1, Gata2, Gata3, Mitf [PAZAR, DoRothEA confidence D]; A6K2T4, Foxm1, Zc3h8 [ReMap, DoRothEA confidence D]; Ets1 [ARACNe-GTEx, PAZAR, DoRothEA confidence D]